# Terpenoid backbone biosynthesis - Fusobacterium periodonticum
KEGG pathway fpei00900
Organism: Fusobacterium periodonticum (Prokaryotes > Bacteria > Fusobacteriota > Fusobacterium)
The steps and any description are KEGG's general ones. This genome's genes are matched to them by orthology.
Class: Metabolism > Metabolism of terpenoids and polyketides

[C5 isoprenoid biosynthesis, non-mevalonate pathway (module M00096, partly present)]
Step 1: D-Glyceraldehyde 3-phosphate + Pyruvate <=> 1-Deoxy-D-xylulose 5-phosphate. Pyruvate + D-Glyceraldehyde 3-phosphate <=> 1-Deoxy-D-xylulose 5-phosphate + CO2 (R05636, EC 2.2.1.7). Catalysed by 1-deoxy-D-xylulose-5-phosphate synthase: dxs (C4N17_04855).
Step 2: 1-Deoxy-D-xylulose 5-phosphate => 2-C-Methyl-D-erythritol 4-phosphate. 2-C-Methyl-D-erythritol 4-phosphate + NADP+ <=> 1-Deoxy-D-xylulose 5-phosphate + NADPH + H+ (R05688, EC 1.1.1.267). Catalysed by 1-deoxy-D-xylulose-5-phosphate reductoisomerase: C4N17_05395.
Step 3: 2-C-Methyl-D-erythritol 4-phosphate => 4-(Cytidine 5'-diphospho)-2-C-methyl-D-erythritol. Reaction R05633. No gene is listed for this step.
Step 4: 4-(Cytidine 5'-diphospho)-2-C-methyl-D-erythritol => 2-Phospho-4-(cytidine 5'-diphospho)-2-C-methyl-D-erythritol. 4-(Cytidine 5'-diphospho)-2-C-methyl-D-erythritol + ATP <=> 2-Phospho-4-(cytidine 5'-diphospho)-2-C-methyl-D-erythritol + ADP (R05634, EC 2.7.1.148). Catalysed by 4-diphosphocytidyl-2-C-methyl-D-erythritol kinase: ispE (C4N17_10740).
Step 5: 2-Phospho-4-(cytidine 5'-diphospho)-2-C-methyl-D-erythritol => 2-C-Methyl-D-erythritol 2,4-cyclodiphosphate. 2-Phospho-4-(cytidine 5'-diphospho)-2-C-methyl-D-erythritol <=> 2-C-Methyl-D-erythritol 2,4-cyclodiphosphate + CMP (R05637, EC 4.6.1.12). Catalysed by 2-C-methyl-D-erythritol 2,4-cyclodiphosphate synthase: C4N17_09805.
Step 6: 2-C-Methyl-D-erythritol 2,4-cyclodiphosphate => 1-Hydroxy-2-methyl-2-butenyl 4-diphosphate. 2-C-Methyl-D-erythritol 2,4-cyclodiphosphate + 2 Reduced ferredoxin <=> 1-Hydroxy-2-methyl-2-butenyl 4-diphosphate + H2O + 2 Oxidized ferredoxin (R08689, EC 1.17.7.1). Catalysed by (E)-4-hydroxy-3-methylbut-2-enyl-diphosphate synthase: C4N17_06975. Alternatively: 1-Hydroxy-2-methyl-2-butenyl 4-diphosphate + H2O + Oxidized flavodoxin <=> 2-C-Methyl-D-erythritol 2,4-cyclodiphosphate + Reduced flavodoxin (R10859, EC 1.17.7.3). Catalysed by (E)-4-hydroxy-3-methylbut-2-enyl-diphosphate synthase: C4N17_06975.
Step 7: 1-Hydroxy-2-methyl-2-butenyl 4-diphosphate => Isopentenyl diphosphate. Reaction R05884. No gene is listed for this step.
Step 8: Isopentenyl diphosphate <=> Dimethylallyl diphosphate. Reaction R01123. No gene is listed for this step.

[C10-C20 isoprenoid biosynthesis, bacteria (module M00364, partly present)]
Step 1: Dimethylallyl diphosphate + Isopentenyl diphosphate => Geranyl diphosphate. Dimethylallyl diphosphate + Isopentenyl diphosphate <=> Diphosphate + Geranyl diphosphate (R01658, EC 2.5.1.1). Catalysed by geranylgeranyl diphosphate synthase, type II: C4N17_04765.
Step 2: Geranyl diphosphate + Isopentenyl diphosphate => trans,trans-Farnesyl diphosphate. Geranyl diphosphate + Isopentenyl diphosphate <=> Diphosphate + trans,trans-Farnesyl diphosphate (R02003, EC 2.5.1.10). Catalysed by geranylgeranyl diphosphate synthase, type II: C4N17_04765.
Step 3: trans,trans-Farnesyl diphosphate + Isopentenyl diphosphate => Geranylgeranyl diphosphate. trans,trans-Farnesyl diphosphate + Isopentenyl diphosphate <=> Diphosphate + Geranylgeranyl diphosphate (R02061, EC 2.5.1.29). Catalysed by geranylgeranyl diphosphate synthase, type II: C4N17_04765.

[Further reactions]
Acetyl-CoA <=> Acetoacetyl-CoA. 2 Acetyl-CoA <=> CoA + Acetoacetyl-CoA (R00238, EC 2.3.1.9). Catalysed by acetyl-CoA C-acetyltransferase: C4N17_02335.
trans,trans-Farnesyl diphosphate => di-trans,poly-cis-Undecaprenyl diphosphate. trans,trans-Farnesyl diphosphate + 8 Isopentenyl diphosphate <=> di-trans,poly-cis-Undecaprenyl diphosphate + 8 Diphosphate (R06447, EC 2.5.1.31). Catalysed by undecaprenyl diphosphate synthase: C4N17_05405.
